# Valine, leucine and isoleucine degradation - Luteimonas yindakuii
KEGG pathway lus00280
Organism: Luteimonas yindakuii (Prokaryotes > Bacteria > other Gammaproteobacteria > Luteimonas)
The steps and any description are KEGG's general ones. This genome's genes are matched to them by orthology.
Class: Metabolism > Amino acid metabolism

Leucine degradation, leucine => acetoacetate + acetyl-CoA (module M00036, partly present):
1) L-Leucine <=> 4-Methyl-2-oxopentanoate. L-Leucine + 2-Oxoglutarate <=> 4-Methyl-2-oxopentanoate + L-Glutamate (R01090, EC 2.6.1.42). Catalysed by branched-chain amino acid aminotransferase: E5843_03645.
2) 4-Methyl-2-oxopentanoate + Enzyme N6-(lipoyl)lysine => [Dihydrolipoyllysine-residue (2-methylpropanoyl)transferase] S-(3-methylbutanoyl)dihydrolipoyllysine. 4-Methyl-2-oxopentanoate + Thiamin diphosphate <=> 3-Methyl-1-hydroxybutyl-ThPP + CO2 (R07601, EC 1.2.4.4). Catalysed by 2-oxoisovalerate dehydrogenase E1 component subunit alpha: pdhA (E5843_03215); 2-oxoisovalerate dehydrogenase E1 component subunit beta: E5843_03210; 2-oxoisovalerate dehydrogenase E1 component: E5843_10205. Then: 3-Methyl-1-hydroxybutyl-ThPP + Enzyme N6-(lipoyl)lysine <=> [Dihydrolipoyllysine-residue (2-methylpropanoyl)transferase] S-(3-methylbutanoyl)dihydrolipoyllysine + Thiamin diphosphate (R07602, EC 1.2.4.4). Catalysed by 2-oxoisovalerate dehydrogenase E1 component subunit alpha: pdhA; 2-oxoisovalerate dehydrogenase E1 component subunit beta: E5843_03210; 2-oxoisovalerate dehydrogenase E1 component: E5843_10205.
3) [Dihydrolipoyllysine-residue (2-methylpropanoyl)transferase] S-(3-methylbutanoyl)dihydrolipoyllysine => 3-Methylbutanoyl-CoA + Enzyme N6-(dihydrolipoyl)lysine. 3-Methylbutanoyl-CoA + Enzyme N6-(dihydrolipoyl)lysine <=> CoA + [Dihydrolipoyllysine-residue (2-methylpropanoyl)transferase] S-(3-methylbutanoyl)dihydrolipoyllysine (R04097, EC 2.3.1.168). Catalysed by 2-oxoisovalerate dehydrogenase E2 component (dihydrolipoyl transacylase): E5843_03205.
4) Enzyme N6-(dihydrolipoyl)lysine => Enzyme N6-(lipoyl)lysine. Enzyme N6-(dihydrolipoyl)lysine + NAD+ <=> Enzyme N6-(lipoyl)lysine + NADH + H+ (R07618, EC 1.8.1.4). Catalysed by dihydrolipoyl dehydrogenase: lpdA (E5843_08425), lpdA (E5843_13240).
5) From the product of step 3: 3-Methylbutanoyl-CoA => 3-Methylcrotonyl-CoA. 3-Methylbutanoyl-CoA + FAD <=> 3-Methylcrotonyl-CoA + FADH2 (R04095, EC 1.3.8.4). Catalysed by isovaleryl-CoA dehydrogenase: E5843_06640.
6) 3-Methylcrotonyl-CoA => 3-Methylglutaconyl-CoA. ATP + 3-Methylcrotonyl-CoA + HCO3- <=> ADP + Orthophosphate + 3-Methylglutaconyl-CoA (R04138, EC 6.4.1.4). Catalysed by 3-methylcrotonyl-CoA carboxylase alpha subunit: E5843_06595.
7) 3-Methylglutaconyl-CoA <=> (S)-3-Hydroxy-3-methylglutaryl-CoA. (S)-3-Hydroxy-3-methylglutaryl-CoA <=> 3-Methylglutaconyl-CoA + H2O (R02085, EC 4.2.1.18). Catalysed by methylglutaconyl-CoA hydratase: E5843_06600.
8) (S)-3-Hydroxy-3-methylglutaryl-CoA => Acetoacetate. (S)-3-Hydroxy-3-methylglutaryl-CoA <=> Acetyl-CoA + Acetoacetate (R01360, EC 4.1.3.4). Catalysed by hydroxymethylglutaryl-CoA lyase: E5843_06590.

Further reactions:
* L-Leucine <=> 4-Methyl-2-oxopentanoate. L-Leucine + H2O + NAD+ <=> 4-Methyl-2-oxopentanoate + Ammonia + NADH + H+ (R01088, EC 1.4.1.9). Catalysed by leucine dehydrogenase: E5843_06645.
* 3-Methyl-2-oxobutanoic acid + Thiamin diphosphate => 2-Methyl-1-hydroxypropyl-ThPP. 3-Methyl-2-oxobutanoic acid + Thiamin diphosphate <=> 2-Methyl-1-hydroxypropyl-ThPP + CO2 (R07599, EC 1.2.4.4). Catalysed by 2-oxoisovalerate dehydrogenase E1 component subunit alpha: pdhA; 2-oxoisovalerate dehydrogenase E1 component subunit beta: E5843_03210; 2-oxoisovalerate dehydrogenase E1 component: E5843_10205.
* 2-Methyl-1-hydroxypropyl-ThPP + Enzyme N6-(lipoyl)lysine <=> [Dihydrolipoyllysine-residue (2-methylpropanoyl)transferase] S-(2-methylpropanoyl)dihydrolipoyllysine + Thiamin diphosphate (R07600, EC 1.2.4.4). Catalysed by 2-oxoisovalerate dehydrogenase E1 component subunit alpha: pdhA; 2-oxoisovalerate dehydrogenase E1 component subunit beta: E5843_03210; 2-oxoisovalerate dehydrogenase E1 component: E5843_10205.
* (S)-3-Methyl-2-oxopentanoic acid + Thiamin diphosphate => 2-Methyl-1-hydroxybutyl-ThPP. (S)-3-Methyl-2-oxopentanoic acid + Thiamin diphosphate <=> 2-Methyl-1-hydroxybutyl-ThPP + CO2 (R07603, EC 1.2.4.4). Catalysed by 2-oxoisovalerate dehydrogenase E1 component subunit alpha: pdhA; 2-oxoisovalerate dehydrogenase E1 component subunit beta: E5843_03210; 2-oxoisovalerate dehydrogenase E1 component: E5843_10205.
* Enzyme N6-(lipoyl)lysine + 2-Methyl-1-hydroxybutyl-ThPP => [Dihydrolipoyllysine-residue (2-methylpropanoyl)transferase] S-(2-methylbutanoyl)dihydrolipoyllysine + Thiamin diphosphate. 2-Methyl-1-hydroxybutyl-ThPP + Enzyme N6-(lipoyl)lysine <=> [Dihydrolipoyllysine-residue (2-methylpropanoyl)transferase] S-(2-methylbutanoyl)dihydrolipoyllysine + Thiamin diphosphate (R07604, EC 1.2.4.4). Catalysed by 2-oxoisovalerate dehydrogenase E1 component subunit alpha: pdhA; 2-oxoisovalerate dehydrogenase E1 component subunit beta: E5843_03210; 2-oxoisovalerate dehydrogenase E1 component: E5843_10205.
* [Dihydrolipoyllysine-residue (2-methylpropanoyl)transferase] S-(2-methylbutanoyl)dihydrolipoyllysine => (S)-2-Methylbutanoyl-CoA + Enzyme N6-(dihydrolipoyl)lysine. (S)-2-Methylbutanoyl-CoA + Enzyme N6-(dihydrolipoyl)lysine <=> CoA + [Dihydrolipoyllysine-residue (2-methylpropanoyl)transferase] S-(2-methylbutanoyl)dihydrolipoyllysine (R03174, EC 2.3.1.168). Catalysed by 2-oxoisovalerate dehydrogenase E2 component (dihydrolipoyl transacylase): E5843_03205.
* 2-Methylbut-2-enoyl-CoA => (2S,3S)-3-Hydroxy-2-methylbutanoyl-CoA. (2S,3S)-3-Hydroxy-2-methylbutanoyl-CoA <=> 2-Methylbut-2-enoyl-CoA + H2O (R04204, EC 4.2.1.17). Catalysed by 3-hydroxyacyl-CoA dehydrogenase / enoyl-CoA hydratase / 3-hydroxybutyryl-CoA epimerase: E5843_10365.
* (2S,3S)-3-Hydroxy-2-methylbutanoyl-CoA <=> 2-Methylacetoacetyl-CoA. (2S,3S)-3-Hydroxy-2-methylbutanoyl-CoA + NAD+ <=> 2-Methylacetoacetyl-CoA + NADH + H+ (R04203, EC 1.1.1.35). Catalysed by 3-hydroxyacyl-CoA dehydrogenase / enoyl-CoA hydratase / 3-hydroxybutyryl-CoA epimerase: E5843_10365.
* 2-Methylacetoacetyl-CoA => Propanoyl-CoA + Acetyl-CoA. Propanoyl-CoA + Acetyl-CoA <=> CoA + 2-Methylacetoacetyl-CoA (R00927, EC 2.3.1.16). Catalysed by acetyl-CoA acyltransferase: E5843_07425.
* Acetyl-CoA <=> Acetoacetyl-CoA. 2 Acetyl-CoA <=> CoA + Acetoacetyl-CoA (R00238, EC 2.3.1.16, 2.3.1.9). Catalysed by acetyl-CoA C-acetyltransferase: E5843_01045, E5843_06630; acetyl-CoA acyltransferase: E5843_07425.
* [Dihydrolipoyllysine-residue (2-methylpropanoyl)transferase] S-(2-methylpropanoyl)dihydrolipoyllysine => 2-Methylpropanoyl-CoA + Enzyme N6-(dihydrolipoyl)lysine. 2-Methylpropanoyl-CoA + Enzyme N6-(dihydrolipoyl)lysine <=> CoA + [Dihydrolipoyllysine-residue (2-methylpropanoyl)transferase] S-(2-methylpropanoyl)dihydrolipoyllysine (R02662, EC 2.3.1.168). Catalysed by 2-oxoisovalerate dehydrogenase E2 component (dihydrolipoyl transacylase): E5843_03205.
* 2-Methylprop-2-enoyl-CoA => (S)-3-Hydroxyisobutyryl-CoA. 2-Methylprop-2-enoyl-CoA + H2O <=> (S)-3-Hydroxyisobutyryl-CoA (R04224, EC 4.2.1.17). Catalysed by 3-hydroxyacyl-CoA dehydrogenase / enoyl-CoA hydratase / 3-hydroxybutyryl-CoA epimerase: E5843_10365.
* 3-Methylcrotonyl-CoA <=> 3-Hydroxyisovaleryl-CoA. 3-Hydroxyisovaleryl-CoA <=> 3-Methylcrotonyl-CoA + H2O (R04137, EC 4.2.1.17). Catalysed by 3-hydroxyacyl-CoA dehydrogenase / enoyl-CoA hydratase / 3-hydroxybutyryl-CoA epimerase: E5843_10365.
* Acetoacetate <=> Acetoacetyl-CoA. Succinyl-CoA + Acetoacetate <=> Succinate + Acetoacetyl-CoA (R00410, EC 2.8.3.5). Catalysed by 3-oxoacid CoA-transferase subunit A: E5843_03615; 3-oxoacid CoA-transferase subunit B: E5843_03620.
* L-Valine <=> 3-Methyl-2-oxobutanoic acid. L-Valine + 2-Oxoglutarate <=> 3-Methyl-2-oxobutanoic acid + L-Glutamate (R01214, EC 2.6.1.42). Catalysed by branched-chain amino acid aminotransferase: E5843_03645.
* L-Valine <=> 3-Methyl-2-oxobutanoic acid. L-Valine + H2O + NAD+ <=> 3-Methyl-2-oxobutanoic acid + Ammonia + NADH + H+ (R01434, EC 1.4.1.9). Catalysed by leucine dehydrogenase: E5843_06645.
* L-Isoleucine <=> (S)-3-Methyl-2-oxopentanoic acid. L-Isoleucine + 2-Oxoglutarate <=> (S)-3-Methyl-2-oxopentanoic acid + L-Glutamate (R02199, EC 2.6.1.42). Catalysed by branched-chain amino acid aminotransferase: E5843_03645.
